# SLFN12L
Organism: Homo sapiens
Evidence: text mining, prediction, high-throughput screens or automatic expansion of pathway diagrams; not curated as such by hand
Identifier: Q6IEE8
Protein name: Schlafen family member 12-like

Text-mined or predicted regulation:
- Transcription factors without a cited paper, each regulates transcription of SLFN12L: CTCF, EGR1, FOXA1, PRDM14, STAT1, TP53 [PAZAR, DoRothEA confidence D]; STAT2 [ARACNe-GTEx, ReMap, DoRothEA confidence C]; STAT5B [ReMap, DoRothEA confidence D]

Intercellular roles and location: transmembrane, transmembrane predicted